MapMan bin: Cell cycle organisation > mitosis and meiosis > chromatin condensation > condensin II complex > component CAP-G2
Species: Tripterygium wilfordii
Database: MapMan bin assignment (PLAZA 5.0)
Identifier: 13.3.1.3.2
Parent bin: Cell cycle organisation > mitosis and meiosis > chromatin condensation > condensin II complex

Genes assigned to this bin (1):
- TWI09G1290
